Carbohydrate-active enzymes of one genome, by CAZy family (locus or protein name [GenBank protein]).
Glycoside Hydrolases (GH) in 45 proteins; GlycosylTransferases (GT) in 44 proteins; Carbohydrate Esterases (CE) in 4 proteins; Carbohydrate-Binding Modules (CBM) in 9 proteins

GH1
  ACNFXL_16720 [XSV94381.1]
  ACNFXL_19100 (BglA) [XSV94823.1]
  ACNFXL_17855 [XSV94585.1]
  ACNFXL_00420 [XSV95657.1]
GH2
  ACNFXL_05635 [XSV96620.1]
GH3
  ACNFXL_09815 (NagZ) [XSV97389.1]
  ACNFXL_14960 (BglX) [XSV94052.1]
GH4
  ACNFXL_21190 [XSV95200.1]
  ACNFXL_10310 [XSV97479.1]
  ACNFXL_00625 [XSV95695.1]
  ACNFXL_00275 [XSV95629.1]
GH5
  ACNFXL_08085 [XSV97074.1]
GH8
  ACNFXL_01225 (BcsZ) [XSV95809.1]
GH13
  ACNFXL_12395 [XSV93587.1]
  ACNFXL_20045 (TreC) [XSV94994.1]
  ACNFXL_01000 (MalS) [XSV95768.1]
  ACNFXL_14005 (AmyA) [XSV93880.1]
GH23
  ACNFXL_04055 (SltY) [XSV96335.1]
  ACNFXL_17015 (MltF) [XSV94439.1]
  ACNFXL_03795 (MltC) [XSV97741.1]
  ACNFXL_13055 (EmtA) [XSV93708.1]
GH23+CBM50+CBM50
  ACNFXL_05185 (MltD) [XSV96545.1]
GH28
  ACNFXL_04775 [XSV96473.1]
GH31
  ACNFXL_00610 (YicI) [XSV95692.1]
  ACNFXL_22715 [XSV95476.1]
GH32
  ACNFXL_20180 (CscA) [XSV95021.1]
GH37
  ACNFXL_13035 [XSV93704.1]
  ACNFXL_01300 [XSV95824.1]
GH43+CBM91
  ACNFXL_19625 [XSV94919.1]
GH65
  ACNFXL_12360 [XSV93580.1]
GH73
  ACNFXL_09680 (FlgJ) [XSV97366.1]
GH77
  ACNFXL_01770 (MalQ) [XSV95911.1]
GH88
  ACNFXL_03550 [XSV96239.1]
GH102
  ACNFXL_18340 (MltA) [XSV94681.1]
GH103
  ACNFXL_17780 (MltB) [XSV94570.1]
GH105
  ACNFXL_13625 [XSV93816.1]
GH154
  ACNFXL_03540 [XSV96238.1]
GH186
  ACNFXL_11960 [XSV93508.1]
  ACNFXL_09520 (MdoG) [XSV97336.1]
GHnc
  ACNFXL_01005 [XSV95769.1]
  ACNFXL_00310 [XSV95636.1]
  ACNFXL_23565 [XSV97924.1]
GT2
  ACNFXL_14725 (WcaA) [XSV94008.1]
  ACNFXL_01215 (BcsA) [XSV95807.1]
  ACNFXL_15290 [XSV94116.1]
  ACNFXL_15600 (ArnC) [XSV94177.1]
  ACNFXL_14705 (WcaE) [XSV94004.1]
  ACNFXL_01455 [XSV95854.1]
  ACNFXL_14580 [XSV93979.1]
  ACNFXL_00825 [XSV95734.1]
  ACNFXL_14585 [XSV93980.1]
  ACNFXL_09525 (MdoH) [XSV97337.1]
GT4
  ACNFXL_14680 (WcaI) [XSV93999.1]
  ACNFXL_14595 [XSV93982.1]
  ACNFXL_00765 (WaaB) [XSV95722.1]
  ACNFXL_00750 [XSV95719.1]
  ACNFXL_14650 (WcaL) [XSV93993.1]
GT5
  ACNFXL_01705 (GlgA) [XSV95899.1]
GT8
  ACNFXL_00775 [XSV95724.1]
  ACNFXL_00770 (WaaO) [XSV95723.1]
GT9
  ACNFXL_00745 (RfaQ) [XSV95718.1]
  ACNFXL_00805 (RfaF) [XSV95730.1]
  ACNFXL_00790 [XSV95727.1]
  ACNFXL_00800 (RfaC) [XSV95729.1]
GT19
  ACNFXL_05035 (LpxB) [XSV96522.1]
GT20
  ACNFXL_13765 (OtsA) [XSV93842.1]
GT26
  ACNFXL_23100 (WecG) [XSV95539.1]
GT28
  ACNFXL_04580 (MurG) [XSV96436.1]
GT30
  ACNFXL_00740 (WaaA) [XSV95717.1]
GT35
  ACNFXL_01765 (MalP) [XSV95910.1]
  ACNFXL_01710 (GlgP) [XSV95900.1]
GT51
  ACNFXL_02695 (MtgA) [XSV96082.1]
  ACNFXL_04875 (MrcB) [XSV96492.1]
  ACNFXL_16820 (PbpC) [XSV94401.1]
  ACNFXL_01865 (MrcA) [XSV95930.1]
GT56
  ACNFXL_23110 [XSV95541.1]
GT73
  ACNFXL_00785 (WaaZ) [XSV95726.1]
GT83
  ACNFXL_15615 (ArnT) [XSV94180.1]
GT112
  ACNFXL_08840 [XSV97215.1]
GT119
  ACNFXL_04575 (FtsW) [XSV96435.1]
  ACNFXL_07055 (MrdB) [XSV96890.1]
GT120
  ACNFXL_23105 (WzyE) [XSV95540.1]
GT121
  ACNFXL_20950 [XSV95154.1]
  ACNFXL_00795 [XSV95728.1]
GTnc
  ACNFXL_14715 (WcaC) [XSV94006.1]
  ACNFXL_16565 [XSV94353.1]
CE8
  ACNFXL_07735 [XSV97007.1]
CE9
  ACNFXL_07215 (NagA) [XSV96913.1]
  ACNFXL_03040 (NagA) [XSV96146.1]
CE11
  ACNFXL_04610 (LpxC) [XSV96442.1]
CBM34+GH13
  ACNFXL_05860 (MalZ) [XSV96664.1]
CBM48+GH13
  ACNFXL_01695 (GlgX) [XSV95897.1]
  ACNFXL_01690 (GlgB) [XSV95896.1]
CBM50
  ACNFXL_18925 (ActS) [XSV94790.1]
  ACNFXL_13535 (MepM) [XSV93800.1]
  ACNFXL_18005 (NlpD) [XSV97872.1]
  ACNFXL_17595 (LysM) [XSV94538.1]

This is Citrobacter farmeri A24352.